Vegetative structure development

Organism: Sesamum indicum
Source: Plant Reactome R-SIN-9031670; GO: developmental vegetative growth (GO:0080186)

Inferred computationally, by protein orthology, from the curated rice pathway; names of forms and residue numbers follow that pathway's proteins.

Part of: Growth and developmental processes
Contains the pathways:
- Regulation of leaf development
- Root structure development

Genes (sub-pathways included) (49): CYP735A1, ETT, GATB, GCS1, GNA1, LOC105157058, LOC105157168, LOC105157779, LOC105159235, LOC105159548, LOC105160898, LOC105161886, LOC105163185, LOC105163292, LOC105163334, LOC105163793, LOC105163869, LOC105164646, LOC105171516, LOC105171637, LOC105176176, MKK5, MPK3, SIN_1001248, SIN_1003687, SIN_1004400, SIN_1004544, SIN_1006808, SIN_1007059, SIN_1007081, SIN_1007681, SIN_1008635, SIN_1008735, SIN_1008912, SIN_1009321, SIN_1009544, SIN_1010338, SIN_1012084, SIN_1012796, SIN_1012886, SIN_1014169, SIN_1014798, SIN_1017108, SIN_1017197, SIN_1021838, SIN_1024175, SIN_1024349, SIN_1024371, SIN_1024819